1852372.3 (emmamglass/ProbioticsAndWomensHealth): Aminobenzoate degradation
Organism: Varibaculum massiliense
3 reactions and 5 genes.
The model file names no subsystems; reactions are grouped by the subsystem or pathway that their identifiers have in BiGG, VMH, KEGG or MetaCyc, so a group may be only a fragment of its pathway.
Identifiers like lagg:B0E33_10030 are KEGG genes, often of other species, which seem to stand in for this genome's matching genes.

reaction | equation | compartment | EC | gene rule | PMID
Acylamide aminohydrolase | Benzamide + H2O -> Benzoate + NH3 | cytosol | 3.5.1.4 | lagg:B0E33_10030 or vei:Veis_0353 | -
vanillin:NAD oxidoreductase | Vanillin + H2O + NAD <-> Vanillate + NADH + 2 H+ | cytosol | 1.2.1.67 | pstg:E8M01_18255 | -
Benzoyl phosphate phosphohydrolase | Benzoyl phosphate + H2O -> Phosphate + H+ + Benzoate | cytosol | 3.6.1.7 | pecq:AD017_30410 or mcht:MCHIJ_45540 | -